Organism: Victivallis lenta. Proteins placed by automatic annotation (unreviewed entries).

Sub-pathway: FAD from FMN
Step 1 of 1: FAD synthase (EC 2.7.7.2); riboflavin kinase (EC 2.7.1.26). Genes: ribF (FYJ85_04450, A0A844G138)
  FMN + ATP + H(+) = FAD + diphosphate [RHEA:17237]
  riboflavin + ATP = FMN + ADP + H(+) [RHEA:14357]

Pathway: FAD biosynthesis (cofactor biosynthesis) in Victivallis lenta.
